MapMan bin: Enzyme classification > EC_5 isomerases > EC_5.4 intramolecular transferase
Species: Trifolium pratense
Database: MapMan bin assignment (PLAZA 5.0)
Identifier: 50.5.4
Parent bin: Enzyme classification > EC_5 isomerases

Genes assigned to this bin (2):
- TPR.G15625
- TPR.G3169
